Organism: Enterobius vermicularis. Proteins placed by automatic annotation (unreviewed entries).

Other members. Genes: EVEC_LOCUS6512 (A0A0N4V985), EVEC_LOCUS10584 (A0A0N4VK88)

Pathway: protein sumoylation (protein modification) in Enterobius vermicularis.
